Organism: Pseudomonas nicosulfuronedens. Proteins placed by automatic annotation (unreviewed entries).

Member: phosphatidylglycerol--prolipoprotein diacylglyceryl transferase (EC 2.5.1.145). Genes: lgt (FAS41_17205, A0A5R9QY67)
  L-cysteinyl-[prolipoprotein] + a 1,2-diacyl-sn-glycero-3-phospho-(1'-sn-glycerol) = an S-1,2-diacyl-sn-glyceryl-L-cysteinyl-[prolipoprotein] + sn-glycerol 1-phosphate + H(+) [RHEA:56712]

Pathway: lipoprotein biosynthesis (diacylglyceryl transfer) (protein modification) in Pseudomonas nicosulfuronedens.
